One subsystem of Corynebacterium-Pseudopelargi (paromita98/RECONSTRUCTION-OF-GENOME-SCALE-METABOLIC-MODEL), a genome-scale metabolic model of Corynebacterium pseudopelargi: 12 reactions.

- 2-Oxoglutarate + L-Tryptophan ⇌ L-Glutamate + Indolepyruvate in the cytosol. L-Tryptophan:2-oxoglutarate aminotransferase (EC 2.6.1.1, 2.6.1.57, 2.6.1.27), no gene assigned. KEGG R00684; MetaNetX MNXR104947.
- 2-Oxoglutarate + 5-Hydroxy-L-tryptophan ⇌ L-Glutamate + 5-Hydroxyindolepyruvate in the cytosol. 5-Hydroxy-L-tryptophan:2-oxoglutarate aminotransferase (EC 2.6.1.1, 2.6.1.57, 2.6.1.27), no gene assigned. MetaNetX MNXR107675.
- NAD + Indolelactate ⇌ H+ + NADH + Indolepyruvate in the cytosol. Indolelactate:NAD+ oxidoreductase (EC 1.1.1.110, 1.1.1.222), no gene assigned. KEGG R01971; MetaNetX MNXR107253.
- NAD + PLCT ⇌ H+ + NADH + Phenylpyruvate in the cytosol. Phenyllactate:NAD+ oxidoreductase (EC 1.1.1.110, 1.1.1.222), no gene assigned. MetaNetX MNXR106955.
- NADP + PLCT ⇌ H+ + NADPH + Phenylpyruvate in the cytosol. Phenyllactate:NADP+ oxidoreductase (EC 1.1.1.110, 1.1.1.222), no gene assigned. MetaNetX MNXR106956.
- NAD + HPL ⇌ H+ + NADH + p-hydroxyphenylpyruvate in the cytosol. 4-hydroxyphenyllactate:NAD+ oxidoreductase (EC 1.1.1.110, 1.1.1.222), no gene assigned. KEGG R03336; MetaNetX MNXR94842.
- NAD + (R)-3-(4-Hydroxyphenyl)lactate ⇌ H+ + NADH + p-hydroxyphenylpyruvate in the cytosol. (R)-3-(4-hydroxyphenyl)lactate:NAD+ 2-oxidoreductase (EC 1.1.1.110, 1.1.1.222), no gene assigned. KEGG R03337; MetaNetX MNXR108103.
- NADP + HPL ⇌ H+ + NADPH + p-hydroxyphenylpyruvate in the cytosol. 4-Hydroxyphenyllactate:NADP+ oxidoreductase (EC 1.1.1.110, 1.1.1.222), no gene assigned. KEGG R03338; MetaNetX MNXR108104.
- NADP + (R)-3-(4-Hydroxyphenyl)lactate ⇌ H+ + NADPH + p-hydroxyphenylpyruvate in the cytosol. (R)-3-(4-hydroxyphenyl)lactate:NADP+ 2-oxidoreductase (EC 1.1.1.110, 1.1.1.222), no gene assigned. KEGG R03339; MetaNetX MNXR108105.
- H+ + PLCT + Cinnamoyl-CoA → (E)-Cinnamate + (R)-Phenyllactyl-CoA in the cytosol. (E)-cinnamoyl-CoA:(R)-phenyllactate CoA-transferase (EC 2.8.3.17), no gene assigned. KEGG R07796; MetaNetX MNXR111381.
- Indolelactate + (E)-3-(indol-3-yl)acryloyl-CoA ⇌ (R)-3-(indol-3-yl)lactoyl-CoA + (2E)-3-(1H-indol-3-yl)prop-2-enoate in the cytosol. 3-(aryl)acryloyl-CoA:(R)-3-(aryl)lactate CoA-transferase (EC 2.8.3.17), no gene assigned.
- (R)-3-(4-Hydroxyphenyl)lactate + 4-Coumaroyl-CoA ⇌ 4-Coumarate + (2R)-2-hydroxy-3-(4-hydroxyphenyl)propanoyl-CoA in the cytosol. 3-(aryl)acryloyl-CoA:(R)-3-(aryl)lactate CoA-transferase (EC 2.8.3.17), no gene assigned.

Subsystem: PWY-8017-2